5-phospho-alpha-D-ribose 1-diphosphate biosynthesis in Micromonospora endolithica

Class: Metabolic intermediate biosynthesis. Proteins placed by automatic annotation (unreviewed entries).

Sub-pathway: 5-phospho-alpha-D-ribose 1-diphosphate from D-ribose 5-phosphate (route I)
Step 1 of 1: ribose-phosphate diphosphokinase (EC 2.7.6.1). Genes: prs (D7223_21055, A0A3A9Z5N7)
  D-ribose 5-phosphate + ATP = 5-phospho-alpha-D-ribose 1-diphosphate + AMP + H(+) [RHEA:15609]
